Organism: Gulosibacter macacae. Proteins placed by automatic annotation (unreviewed entries).

Sub-pathway: L-tryptophan from chorismate
Step 1 of 5: anthranilate synthase (EC 4.1.3.27). Genes: EG850_04335 (A0A3P3VYG9)
  chorismate + L-glutamine = anthranilate + pyruvate + L-glutamate + H(+) [RHEA:21732]
Step 2 of 5: anthranilate phosphoribosyltransferase (EC 2.4.2.18). Genes: trpD (EG850_09345, A0A3P3W030)
  N-(5-phospho-beta-D-ribosyl)anthranilate + diphosphate = 5-phospho-alpha-D-ribose 1-diphosphate + anthranilate [RHEA:11768]
Step 4 of 5: indole-3-glycerol-phosphate synthase (EC 4.1.1.48). Genes: trpC (EG850_05530, A0A3P3VZ41)
  1-(2-carboxyphenylamino)-1-deoxy-D-ribulose 5-phosphate + H(+) = (1S,2R)-1-C-(indol-3-yl)glycerol 3-phosphate + CO2 + H2O [RHEA:23476]
Step 5 of 5: tryptophan synthase (EC 4.2.1.20). Genes: trpA (EG850_05520, A0A3P3VY90), trpB (EG850_05525, A0A3P3VYX1)
  (1S,2R)-1-C-(indol-3-yl)glycerol 3-phosphate + L-serine = D-glyceraldehyde 3-phosphate + L-tryptophan + H2O [RHEA:10532]

Pathway: L-tryptophan biosynthesis (amino-acid biosynthesis) in Gulosibacter macacae.
